Organism: Zea mays P39
Source: MaizeGDB_E2P2_P39 E2P2 pathway table (computationally predicted pathway/genome database)

Steps:
1. oxaloacetate [out] => oxaloacetate [in] (location: mitochondrial lumen to cytosol)
   no enzyme is linked to this step in the database
   follows step 3
2. (S)-malate [in] => (S)-malate [out] (location: mitochondrial lumen to cytosol)
   no enzyme is linked to this step in the database
   follows step 3
3. (S)-malate + NAD+ <=> oxaloacetate + NADH + H+ (EC 1.1.1.37)
   enzyme: (S)-malate dehydrogenase (NAD(+), oxaloacetate-forming), encoded by Zm00040ab043710, Zm00040ab048520, Zm00040ab062610, Zm00040ab079560, Zm00040ab142720, Zm00040ab168670, Zm00040ab191440, Zm00040ab236520, Zm00040ab315610, Zm00040ab323900, Zm00040ab349510, Zm00040ab366510
   follows step 1

Genes (12): Zm00040ab043710, Zm00040ab048520, Zm00040ab062610, Zm00040ab079560, Zm00040ab142720, Zm00040ab168670, Zm00040ab191440, Zm00040ab236520, Zm00040ab315610, Zm00040ab323900, Zm00040ab349510, Zm00040ab366510

This is the pathway malate-oxaloacetate shuttle I

Identifier: PWY-7047
Pathway class: Malate-oxaloacetate Shuttle
Evidence in the reference record: experimental
References: PMID 14671011

Summary (from the reference record of this pathway):
Several shuttles exit in cells to transfer and balance reducing equivalents, NAD(P)/NAD(P)H, between different subcellular locations where the reducing equivalents are necessary for different metabolism to continue. Such shuttles include the G3P suttle, the malate/aspartate shuttle, and the malate/oxaloacetate shuttle (depicted here). This pathway transports reducing equivalent (NAD/NADH) between the cytosol and the mitochondrion, and involves a cytosolic malate dehydrogenase (MDH) [PMID 15388227], an oxaloacetate/malate antiporter in the mitochondrial membrane [PMID 14671011], and a mitochondrial MDH [PMID 11773530]. In the cytosol, oxaloacetate is reduced to malate by electrons from NADH. Malate is then transported into the mitochondrial matrix via an oxaloacetate/malate antiporter. Inside the mitochondrion, malate is oxidized by NAD+ back to oxaloacetate forming NADH. Oxaloacetate is transported back to the cytosol by the oxaloacetate/malate antiporter. In this way, NADH is transferred from cytosol into mitochondria. The existing of such a shuttle has been reported in wheat and potato [PMID 14671011]. It was shown that in the wheat or potato mitochondria, at low physiological NADH concentrations, the malate/oxaloacetate shuttle operated at a high efficiency, with a rate limited by the oxaloacetate/malate antiporter, whereas the presence of either malate/aspartate or G3P shuttle was not observed.
